Metabolic network bigg_iCHOv1 of Cricetulus griseus (Chinese hamster) (Cricetulus barabensis griseus): one group of reactions.

- Hydrogen peroxide synthesis (NADPH dependent) (H2O2syn): NADPH + H(+) + O2 => NADP(+) + H2O2 [cytoplasm]. Genes: Duox2 or Duox1
- Thioredoxin (ubiquinone 10) reductase (NADPH) (TRDR2): ubiquinone-10 + NADPH + H(+) => ubiquinol-10 + NADP(+) [cytoplasm]. Genes: Txnrd1
- Thioredoxin (ubiquinone 10) reductase (NADH) (TRDR3): NADH + ubiquinone-10 + H(+) => ubiquinol-10 + NAD(+) [cytoplasm]. Genes: Txnrd1

Group: Oxidoreductases: acting on NADH or NADPH (EC 1.6)
